Glutamine biosynthesis I

Organism: Corchorus olitorius
Source: Plant Reactome R-COL-1119293; GO: L-glutamine biosynthetic process (GO:1901704)

Inferred computationally, by protein orthology, from the curated rice pathway; names of forms and residue numbers follow that pathway's proteins.

Part of: Amino acid biosynthesis

Steps (the source gives no order):

1. Formation of L-Gln from L-Glu in cytosol
Inputs: NH3 + ATP + L-Glu
Outputs: ADP + L-Gln + Pi
Compartment: cytosol
Catalysed by: A0A1R3GYQ3, glutamine synthetase activity (EC 6.3.1.2)
Where:
  L-Glu = L-glutamate(1-)
  L-Gln = L-glutamine zwitterion
Leads on, in another pathway, to: L-glutamine+2-oxaloglutarate+ 2 reduced ferredoxins->2 L-glutamate+2 oxidized ferredoxins (in Glutamate biosynthesis V); glutamate synthesis (NADH dependent) plastidic (in Glutamate biosynthesis IV)

2. Formation of L-Gln from L-Glu in plastid
Inputs: ATP + L-Glu + NH3
Outputs: ADP + L-Gln + Pi
Compartment: plastid stroma
Catalysed by: A0A1R3IS79, glutamine synthetase activity (EC 6.3.1.2)
Leads on, in another pathway, to: Conversion of L-Gln to L-Glu catalyzed by NADH-GOGAT (in Ammonia assimilation cycle); Conversion of L-Gln to L-Glu catalyzed by Fd-GOGAT (in Ammonia assimilation cycle)

Participating genes (2): A0A1R3GYQ3, A0A1R3IS79